One subsystem of EMBL GEMs Arthrobacter woluwensis DSM 10495, a genome-scale metabolic model of Arthrobacter woluwensis DSM 10495: 18 reactions and 13 genes.
The model file names no subsystems; reactions are grouped by the subsystem or pathway that their identifiers have in BiGG, VMH, KEGG or MetaCyc, so a group may be only a fragment of its pathway.

1. 3-hydroxyisobutyryl-CoA hydrolase, EC 3.1.2.4
   H2O + (S)-3-Hydroxyisobutyryl-CoA → Coenzyme A + H+ + 3-Hydroxy-2-methylpropanoate  (cytosol)

2. 3-hydroxyisobutyrate dehydrogenase, EC 1.1.1.35
   Nicotinamide adenine dinucleotide + 3-Hydroxy-2-methylpropanoate → H+ + Nicotinamide adenine dinucleotide - reduced + (S)-Methylmalonate semialdehyde  (cytosol)

3. Acetolactate synthase, EC 2.2.1.6
   H+ + 2 Pyruvate → (S)-2-Acetolactate + CO2  (cytosol)
   Genes: WP_066210822.1 and WP_066210823.1

4. Ketol-acid reductoisomerase (2,3-dihydroxy-3-methylbutanoate), EC 1.1.1.86
   (R)-2,3-Dihydroxy-3-methylbutanoate + Nicotinamide adenine dinucleotide phosphate ⇌ (S)-2-Acetolactate + H+ + Nicotinamide adenine dinucleotide phosphate - reduced  (cytosol)
   Genes: WP_066210821.1

5. Acyl CoA dehydrogenase  isobutyryl CoA, EC 1.3.99.2
   O2 + 2 Isobutyryl-CoA → 2 H2O + 2 2-Methylprop-2-enoyl-CoA  (cytosol)
   Genes: WP_066212078.1 or WP_066215247.1

6. Dihydroxy-acid dehydratase (2,3-dihydroxy-3-methylbutanoate), EC 4.2.1.9
   (R)-2,3-Dihydroxy-3-methylbutanoate → 3-Methyl-2-oxobutanoate + H2O  (cytosol)
   Genes: WP_066210827.1 or WP_066216130.1

7. 2-isopropylmalate synthase, EC 2.3.3.13
   3-Methyl-2-oxobutanoate + Acetyl-CoA + H2O → 3-Carboxy-3-hydroxy-4-methylpentanoate + Coenzyme A + H+  (cytosol)
   Genes: WP_066212585.1

8. 2-isopropylmalate hydratase, EC 4.2.1.33
   2-Isopropylmaleate + H2O ⇌ 3-Carboxy-3-hydroxy-4-methylpentanoate  (cytosol)
   Genes: WP_066210783.1 and WP_066210784.1

9. Valine transaminase, EC 2.6.1.6
   2-Oxoglutarate + L-Valine ⇌ 3-Methyl-2-oxobutanoate + L-Glutamate  (cytosol)
   Genes: WP_066210804.1

10. Isoleucine transaminase, EC 2.6.1.42
   2-Oxoglutarate + L-Isoleucine ⇌ (S)-3-Methyl-2-oxopentanoate + L-Glutamate  (cytosol)
   Genes: WP_066210804.1

11. Leucine transaminase, EC 2.6.1.67
   2-Oxoglutarate + L-Leucine ⇌ 4-Methyl-2-oxopentanoate + L-Glutamate  (cytosol)
   Genes: WP_066210804.1

12. 3-isopropylmalate dehydrogenase, EC 1.1.1.85
   3-Carboxy-2-hydroxy-4-methylpentanoate + Nicotinamide adenine dinucleotide → 3-Carboxy-4-methyl-2-oxopentanoate + H+ + Nicotinamide adenine dinucleotide - reduced  (cytosol)
   Genes: WP_066210805.1

13. 2-Oxo-4-methyl-3-carboxypentanoate decarboxylation, EC 1.1.1.85
   3-Carboxy-4-methyl-2-oxopentanoate + H+ → 4-Methyl-2-oxopentanoate + CO2  (cytosol)
   Genes: none (spontaneous)

14. 3-isopropylmalate dehydratase, EC 4.2.1.33
   3-Carboxy-2-hydroxy-4-methylpentanoate ⇌ 2-Isopropylmaleate + H2O  (cytosol)
   Genes: WP_066210783.1 and WP_066210784.1

15. L-threonine deaminase, EC 4.3.1.19
   L-Threonine → 2-Oxobutanoate + Ammonium  (cytosol)
   Genes: WP_066214524.1

16. 2-aceto-2-hydroxybutanoate synthase, EC 2.2.1.6
   2-Oxobutanoate + H+ + Pyruvate → (S)-2-Aceto-2-hydroxybutanoate + CO2  (cytosol)

17. Ketol-acid reductoisomerase (2-Acetolactate), EC 1.1.1.86
   (S)-2-Aceto-2-hydroxybutanoate + H+ + Nicotinamide adenine dinucleotide phosphate - reduced ⇌ (R)-2,3-Dihydroxy-3-methylpentanoate + Nicotinamide adenine dinucleotide phosphate  (cytosol)
   Genes: WP_066210821.1

18. Dihydroxy-acid dehydratase (2,3-dihydroxy-3-methylpentanoate), EC 4.2.1.9
   (R)-2,3-Dihydroxy-3-methylpentanoate → (S)-3-Methyl-2-oxopentanoate + H2O  (cytosol)
   Genes: WP_066216130.1

Subsystem: Valine, leucine, and isoleucine metabolism